Fatty acid degradation - Sinorhizobium kummerowiae
KEGG pathway skm00071
Organism: Sinorhizobium kummerowiae (Prokaryotes > Bacteria > Alphaproteobacteria > Sinorhizobium)
The steps and any description are KEGG's general ones. This genome's genes are matched to them by orthology.
Class: Metabolism > Lipid metabolism

beta-Oxidation (module M00087, partly present)
1. Palmitoyl-CoA => trans-Hexadec-2-enoyl-CoA. Palmitoyl-CoA + FAD <=> trans-Hexadec-2-enoyl-CoA + FADH2 (R01279, EC 1.3.8.7). Catalysed by acyl-CoA dehydrogenase: PZL22_002587.
2. trans-Hexadec-2-enoyl-CoA <=> (S)-3-Hydroxyhexadecanoyl-CoA. (S)-3-Hydroxyhexadecanoyl-CoA <=> trans-Hexadec-2-enoyl-CoA + H2O (R04738, EC 4.2.1.17). Catalysed by enoyl-CoA hydratase: PZL22_003983; 3-hydroxyacyl-CoA dehydrogenase / enoyl-CoA hydratase / 3-hydroxybutyryl-CoA epimerase: PZL22_004137.
3. (S)-3-Hydroxyhexadecanoyl-CoA <=> 3-Oxopalmitoyl-CoA. (S)-3-Hydroxyhexadecanoyl-CoA + NAD+ <=> 3-Oxopalmitoyl-CoA + NADH + H+ (R04737, EC 1.1.1.35). Catalysed by 3-hydroxyacyl-CoA dehydrogenase / enoyl-CoA hydratase / 3-hydroxybutyryl-CoA epimerase: PZL22_004137; 3-hydroxyacyl-CoA dehydrogenase: PZL22_000755.
4. 3-Oxopalmitoyl-CoA <=> Tetradecanoyl-CoA + Acetyl-CoA. Reaction R03991. No gene is listed for this step.
5. Tetradecanoyl-CoA => trans-Tetradec-2-enoyl-CoA. Tetradecanoyl-CoA + FAD <=> trans-Tetradec-2-enoyl-CoA + FADH2 (R03990, EC 1.3.8.7). Catalysed by acyl-CoA dehydrogenase: PZL22_002587.
6. trans-Tetradec-2-enoyl-CoA <=> (S)-3-Hydroxytetradecanoyl-CoA. (S)-3-Hydroxytetradecanoyl-CoA <=> trans-Tetradec-2-enoyl-CoA + H2O (R04740, EC 4.2.1.17). Catalysed by enoyl-CoA hydratase: PZL22_003983; 3-hydroxyacyl-CoA dehydrogenase / enoyl-CoA hydratase / 3-hydroxybutyryl-CoA epimerase: PZL22_004137.
7. (S)-3-Hydroxytetradecanoyl-CoA <=> 3-Oxotetradecanoyl-CoA. (S)-3-Hydroxytetradecanoyl-CoA + NAD+ <=> 3-Oxotetradecanoyl-CoA + NADH (R04739, EC 1.1.1.35). Catalysed by 3-hydroxyacyl-CoA dehydrogenase / enoyl-CoA hydratase / 3-hydroxybutyryl-CoA epimerase: PZL22_004137; 3-hydroxyacyl-CoA dehydrogenase: PZL22_000755.
8. 3-Oxotetradecanoyl-CoA <=> Lauroyl-CoA + Acetyl-CoA. Reaction R03858. No gene is listed for this step.
9. Lauroyl-CoA => 2-trans-Dodecenoyl-CoA. Lauroyl-CoA + FAD <=> 2-trans-Dodecenoyl-CoA + FADH2 (R03857, EC 1.3.8.7). Catalysed by acyl-CoA dehydrogenase: PZL22_002587.
10. 2-trans-Dodecenoyl-CoA <=> (S)-3-Hydroxydodecanoyl-CoA. (S)-3-Hydroxydodecanoyl-CoA <=> 2-trans-Dodecenoyl-CoA + H2O (R04170, EC 4.2.1.17). Catalysed by enoyl-CoA hydratase: PZL22_003983; 3-hydroxyacyl-CoA dehydrogenase / enoyl-CoA hydratase / 3-hydroxybutyryl-CoA epimerase: PZL22_004137.
11. (S)-3-Hydroxydodecanoyl-CoA <=> 3-Oxododecanoyl-CoA. (S)-3-Hydroxydodecanoyl-CoA + NAD+ <=> 3-Oxododecanoyl-CoA + NADH + H+ (R04741, EC 1.1.1.35). Catalysed by 3-hydroxyacyl-CoA dehydrogenase / enoyl-CoA hydratase / 3-hydroxybutyryl-CoA epimerase: PZL22_004137; 3-hydroxyacyl-CoA dehydrogenase: PZL22_000755.
12. 3-Oxododecanoyl-CoA <=> Decanoyl-CoA + Acetyl-CoA. Reaction R04742. No gene is listed for this step.
13. Decanoyl-CoA => trans-Dec-2-enoyl-CoA. Decanoyl-CoA + FAD <=> trans-Dec-2-enoyl-CoA + FADH2 (R04754, EC 1.3.8.7). Catalysed by acyl-CoA dehydrogenase: PZL22_002587.
14. trans-Dec-2-enoyl-CoA <=> (S)-Hydroxydecanoyl-CoA. (S)-Hydroxydecanoyl-CoA <=> trans-Dec-2-enoyl-CoA + H2O (R04744, EC 4.2.1.17). Catalysed by enoyl-CoA hydratase: PZL22_003983; 3-hydroxyacyl-CoA dehydrogenase / enoyl-CoA hydratase / 3-hydroxybutyryl-CoA epimerase: PZL22_004137.
15. (S)-Hydroxydecanoyl-CoA <=> 3-Oxodecanoyl-CoA. (S)-Hydroxydecanoyl-CoA + NAD+ <=> 3-Oxodecanoyl-CoA + NADH + H+ (R04743, EC 1.1.1.35). Catalysed by 3-hydroxyacyl-CoA dehydrogenase: PZL22_000755.
16. 3-Oxodecanoyl-CoA <=> Octanoyl-CoA + Acetyl-CoA. Reaction R03778. No gene is listed for this step.
17. Octanoyl-CoA => trans-Oct-2-enoyl-CoA. Octanoyl-CoA + FAD <=> trans-Oct-2-enoyl-CoA + FADH2 (R03777, EC 1.3.8.7). Catalysed by acyl-CoA dehydrogenase: PZL22_002587.
18. trans-Oct-2-enoyl-CoA <=> (S)-3-Hydroxyoctanoyl-CoA. (S)-3-Hydroxyoctanoyl-CoA <=> trans-Oct-2-enoyl-CoA + H2O (R04746, EC 4.2.1.17). Catalysed by enoyl-CoA hydratase: PZL22_003983; 3-hydroxyacyl-CoA dehydrogenase / enoyl-CoA hydratase / 3-hydroxybutyryl-CoA epimerase: PZL22_004137.
19. (S)-3-Hydroxyoctanoyl-CoA <=> 3-Oxooctanoyl-CoA. (S)-3-Hydroxyoctanoyl-CoA + NAD+ <=> 3-Oxooctanoyl-CoA + NADH + H+ (R04745, EC 1.1.1.35). Catalysed by 3-hydroxyacyl-CoA dehydrogenase / enoyl-CoA hydratase / 3-hydroxybutyryl-CoA epimerase: PZL22_004137; 3-hydroxyacyl-CoA dehydrogenase: PZL22_000755.
20. 3-Oxooctanoyl-CoA <=> Hexanoyl-CoA + Acetyl-CoA. Reaction R04747. No gene is listed for this step.
21. Hexanoyl-CoA => trans-Hex-2-enoyl-CoA. Hexanoyl-CoA + FAD <=> trans-Hex-2-enoyl-CoA + FADH2 (R04751, EC 1.3.8.7). Catalysed by acyl-CoA dehydrogenase: PZL22_002587.
22. trans-Hex-2-enoyl-CoA <=> (S)-Hydroxyhexanoyl-CoA. (S)-Hydroxyhexanoyl-CoA <=> trans-Hex-2-enoyl-CoA + H2O (R04749, EC 4.2.1.17). Catalysed by enoyl-CoA hydratase: PZL22_003983; 3-hydroxyacyl-CoA dehydrogenase / enoyl-CoA hydratase / 3-hydroxybutyryl-CoA epimerase: PZL22_004137.
23. (S)-Hydroxyhexanoyl-CoA <=> 3-Oxohexanoyl-CoA. (S)-Hydroxyhexanoyl-CoA + NAD+ <=> 3-Oxohexanoyl-CoA + NADH + H+ (R04748, EC 1.1.1.35). Catalysed by 3-hydroxyacyl-CoA dehydrogenase / enoyl-CoA hydratase / 3-hydroxybutyryl-CoA epimerase: PZL22_004137; 3-hydroxyacyl-CoA dehydrogenase: PZL22_000755.
24. 3-Oxohexanoyl-CoA <=> Butanoyl-CoA + Acetyl-CoA. Acetyl-CoA + Butanoyl-CoA <=> CoA + 3-Oxohexanoyl-CoA (R01177, EC 2.3.1.9). Catalysed by acetyl-CoA C-acetyltransferase: PZL22_000435, PZL22_001906, PZL22_003536, PZL22_004138, PZL22_004497, PZL22_004992.
25. Butanoyl-CoA => Crotonoyl-CoA. Butanoyl-CoA + FAD <=> FADH2 + Crotonoyl-CoA (R01175, EC 1.3.8.7). Catalysed by acyl-CoA dehydrogenase: PZL22_002587.
26. Crotonoyl-CoA <=> (S)-3-Hydroxybutanoyl-CoA. (S)-3-Hydroxybutanoyl-CoA <=> Crotonoyl-CoA + H2O (R03026, EC 4.2.1.17). Catalysed by enoyl-CoA hydratase: PZL22_003983; 3-hydroxyacyl-CoA dehydrogenase / enoyl-CoA hydratase / 3-hydroxybutyryl-CoA epimerase: PZL22_004137.
27. (S)-3-Hydroxybutanoyl-CoA <=> Acetoacetyl-CoA. (S)-3-Hydroxybutanoyl-CoA + NAD+ <=> Acetoacetyl-CoA + NADH + H+ (R01975, EC 1.1.1.35). Catalysed by 3-hydroxyacyl-CoA dehydrogenase / enoyl-CoA hydratase / 3-hydroxybutyryl-CoA epimerase: PZL22_004137; 3-hydroxyacyl-CoA dehydrogenase: PZL22_000755.
28. Acetoacetyl-CoA <=> Acetyl-CoA. 2 Acetyl-CoA <=> CoA + Acetoacetyl-CoA (R00238, EC 2.3.1.9). Catalysed by acetyl-CoA C-acetyltransferase: PZL22_000435, PZL22_001906, PZL22_003536, PZL22_004138, PZL22_004497, PZL22_004992.

Further reactions
  Hexadecanoic acid <=> Palmitoyl-CoA. ATP + Hexadecanoic acid + CoA <=> AMP + Palmitoyl-CoA + Diphosphate (R01280, EC 6.2.1.3). Catalysed by long-chain-fatty-acid---CoA ligase: PZL22_000570, PZL22_004101.
  (S)-3-Hydroxybutanoyl-CoA <=> (R)-3-Hydroxybutanoyl-CoA (R03276, EC 5.1.2.3). Catalysed by 3-hydroxyacyl-CoA dehydrogenase / enoyl-CoA hydratase / 3-hydroxybutyryl-CoA epimerase: PZL22_004137.
  Glutaryl-CoA => Crotonoyl-CoA. Glutaryl-CoA + FAD <=> FADH2 + Crotonoyl-CoA + CO2 (R02487, EC 1.3.8.6). Catalysed by glutaryl-CoA dehydrogenase: PZL22_000106.
  Primary alcohol <=> Aldehyde. Primary alcohol + NAD+ <=> Aldehyde + NADH + H+ (R00623, EC 1.1.1.1). Catalysed by alcohol dehydrogenase: PZL22_004587; S-(hydroxymethyl)glutathione dehydrogenase / alcohol dehydrogenase: PZL22_000948, PZL22_001553.
  Aldehyde <=> Fatty acid. Aldehyde + NAD+ + H2O <=> Fatty acid + NADH + H+ (R00631, EC 1.2.1.3). Catalysed by aldehyde dehydrogenase (NAD+): PZL22_000065, PZL22_002839, PZL22_005228, PZL22_005628.
  Oxidized rubredoxin => Reduced rubredoxin. 2 Reduced rubredoxin + NAD+ + H+ <=> 2 Oxidized rubredoxin + NADH (R02000, EC 1.18.1.3). Catalysed by 3-phenylpropionate/trans-cinnamate dioxygenase ferredoxin reductase component: PZL22_002859, PZL22_002863, PZL22_004401, PZL22_005836, PZL22_006007.

Compounds on the reference map, across all species
CoA; Acetyl-CoA; Aldehyde; Butanoyl-CoA; Palmitoyl-CoA; Fatty acid; Primary alcohol; Acyl-carrier protein; Hexadecanoic acid; Acetoacetyl-CoA; Reduced rubredoxin; Oxidized rubredoxin; Glutarate; Hexadecanal; Glutaryl-CoA; Long-chain fatty acid; 1-Hexadecanol; Crotonoyl-CoA; (S)-3-Hydroxybutanoyl-CoA; Alkane; Lauroyl-CoA; Octanoyl-CoA; Tetradecanoyl-CoA; L-Palmitoylcarnitine; 2-trans-Dodecenoyl-CoA; omega-Hydroxy fatty acid; (R)-3-Hydroxybutanoyl-CoA; alpha-Hydroxy fatty acid; (S)-3-Hydroxyhexadecanoyl-CoA; 3-Oxopalmitoyl-CoA; (S)-3-Hydroxytetradecanoyl-CoA; 3-Oxotetradecanoyl-CoA; (S)-3-Hydroxydodecanoyl-CoA; 3-Oxododecanoyl-CoA; (S)-Hydroxydecanoyl-CoA; 3-Oxodecanoyl-CoA; (S)-3-Hydroxyoctanoyl-CoA; 3-Oxooctanoyl-CoA; (S)-Hydroxyhexanoyl-CoA; 3-Oxohexanoyl-CoA; Hexanoyl-CoA; trans-Hex-2-enoyl-CoA; trans-Hexadec-2-enoyl-CoA; trans-Tetradec-2-enoyl-CoA; Decanoyl-CoA; trans-Dec-2-enoyl-CoA; trans-Oct-2-enoyl-CoA; trans,cis-Lauro-2,6-dienoyl-CoA; cis,cis-3,6-Dodecadienoyl-CoA; Long-chain acyl-[acyl-carrier protein]

Modules complete in this genome
  beta-Oxidation, acyl-CoA synthesis (M00086)

Related pathways
  Citrate cycle (TCA cycle); Fatty acid biosynthesis; Glycerolipid metabolism; Glyoxylate and dicarboxylate metabolism; Butanoate metabolism
